augustus_masked-scaffold7880-abinit-gene-1.0 targets
Eragrostis tef, PlantRegMap

Method: promoter scan with the factor's binding motif, no further support

Genes with the motif in their promoter (663):
maker-scaffold816-snap-gene-0.42, maker-scaffold9955-augustus-gene-0.22, augustus_masked-scaffold4829-abinit-gene-0.17, maker-scaffold1761-augustus-gene-0.24, maker-scaffold5383-augustus-gene-0.36, maker-scaffold5350-augustus-gene-1.53, maker-scaffold1008-snap-gene-0.43, maker-scaffold6890-snap-gene-0.30, maker-scaffold6812-augustus-gene-2.24, maker-scaffold8810-snap-gene-1.12, maker-scaffold5753-snap-gene-0.46, maker-scaffold8973-snap-gene-0.33, maker-scaffold2038-snap-gene-0.30, snap_masked-scaffold4497-abinit-gene-0.6, maker-scaffold4116-snap-gene-0.37, snap_masked-scaffold5674-abinit-gene-1.24, maker-scaffold4293-snap-gene-0.29, maker-scaffold101-snap-gene-1.41, maker-scaffold6703-augustus-gene-0.8, maker-scaffold1832-augustus-gene-0.28, maker-scaffold1906-snap-gene-3.41, maker-scaffold10865-augustus-gene-0.46, maker-scaffold324-snap-gene-0.41, maker-scaffold14931-snap-gene-0.22, maker-scaffold5816-augustus-gene-1.20,
maker-scaffold5804-snap-gene-1.48, maker-scaffold7968-augustus-gene-1.37, maker-scaffold11768-snap-gene-0.11, maker-scaffold5567-augustus-gene-1.49, maker-scaffold7871-augustus-gene-0.21, maker-scaffold1433-snap-gene-2.45, augustus_masked-C8386811-abinit-gene-0.0, maker-scaffold3276-augustus-gene-0.20, maker-scaffold9013-augustus-gene-1.37, maker-scaffold1129-augustus-gene-0.14, maker-scaffold8349-augustus-gene-0.17, snap_masked-scaffold1813-abinit-gene-0.23, maker-scaffold5926-snap-gene-1.51, maker-scaffold1007-snap-gene-1.58, maker-scaffold9013-augustus-gene-0.25, maker-scaffold11071-augustus-gene-0.28, maker-scaffold9213-snap-gene-0.27, maker-scaffold661-snap-gene-1.55, maker-scaffold7075-snap-gene-0.29, maker-scaffold468-snap-gene-1.23, maker-scaffold4525-augustus-gene-0.20, augustus_masked-scaffold1305-abinit-gene-1.6, maker-scaffold4107-augustus-gene-0.23, maker-scaffold643-augustus-gene-2.37, maker-scaffold7148-augustus-gene-0.23,
augustus_masked-scaffold4723-abinit-gene-0.5, maker-scaffold7427-augustus-gene-0.43, maker-scaffold2003-augustus-gene-2.35, snap_masked-scaffold1359-abinit-gene-0.7, augustus_masked-scaffold3682-abinit-gene-2.9, maker-scaffold3847-snap-gene-0.15, maker-scaffold3775-augustus-gene-0.25, augustus_masked-scaffold3266-abinit-gene-2.1, snap_masked-scaffold6358-abinit-gene-0.0, maker-scaffold1823-augustus-gene-1.22, augustus_masked-scaffold4904-abinit-gene-1.1, maker-scaffold5807-augustus-gene-1.15, maker-scaffold1493-augustus-gene-0.33, maker-scaffold1824-augustus-gene-0.36, maker-scaffold3829-snap-gene-1.60, maker-scaffold7284-augustus-gene-0.28, maker-scaffold29-augustus-gene-0.28, maker-scaffold590-snap-gene-0.41, maker-scaffold779-augustus-gene-0.24, maker-scaffold3550-snap-gene-0.31, maker-scaffold5884-snap-gene-0.31, maker-scaffold3288-augustus-gene-0.40, maker-scaffold3284-snap-gene-0.27, maker-scaffold1303-augustus-gene-1.21, maker-scaffold6816-snap-gene-0.27,
maker-scaffold499-augustus-gene-0.23, maker-scaffold4733-snap-gene-0.35, maker-scaffold2088-augustus-gene-0.26, maker-scaffold9892-snap-gene-0.11, maker-scaffold7756-snap-gene-0.25, maker-scaffold6654-augustus-gene-0.24, maker-scaffold1825-snap-gene-1.25, maker-scaffold7208-snap-gene-0.35, maker-scaffold6736-augustus-gene-0.21, maker-scaffold2374-snap-gene-0.14, maker-scaffold4106-snap-gene-1.48, maker-scaffold5477-augustus-gene-0.35, maker-scaffold4186-snap-gene-0.47, snap_masked-scaffold10511-abinit-gene-0.19, maker-scaffold281-augustus-gene-0.29, maker-scaffold2878-augustus-gene-0.15, maker-scaffold4154-snap-gene-0.14, maker-scaffold9423-snap-gene-0.54, maker-scaffold9837-snap-gene-0.28, maker-scaffold939-snap-gene-0.41, maker-scaffold2481-augustus-gene-1.15, maker-scaffold4151-augustus-gene-1.18, maker-scaffold372-snap-gene-2.41, maker-scaffold7823-snap-gene-0.42, maker-scaffold781-augustus-gene-1.36,
maker-scaffold12946-augustus-gene-1.10, maker-scaffold8332-augustus-gene-0.33, maker-scaffold4944-snap-gene-1.53, maker-scaffold130-snap-gene-2.39, maker-scaffold1593-augustus-gene-0.39, snap_masked-scaffold7899-abinit-gene-0.7, maker-scaffold5061-snap-gene-0.35, maker-scaffold5089-snap-gene-1.44, snap_masked-scaffold6146-abinit-gene-0.14, augustus_masked-scaffold4452-abinit-gene-2.2, augustus_masked-scaffold288-abinit-gene-1.3, maker-scaffold2049-snap-gene-0.25, maker-scaffold432-snap-gene-0.39, maker-scaffold9910-augustus-gene-0.16, augustus_masked-scaffold3293-abinit-gene-0.15, maker-scaffold8111-snap-gene-0.25, maker-scaffold10090-snap-gene-0.14, maker-scaffold592-augustus-gene-1.33, snap_masked-scaffold3806-abinit-gene-0.5, maker-scaffold3924-snap-gene-0.13, maker-scaffold9872-snap-gene-0.32, augustus_masked-scaffold7503-abinit-gene-0.6, maker-scaffold1176-augustus-gene-0.18, maker-scaffold5011-augustus-gene-0.8, maker-scaffold4022-snap-gene-0.27,
maker-scaffold1052-augustus-gene-0.31, maker-scaffold23-augustus-gene-0.37, augustus_masked-scaffold3007-abinit-gene-0.3, snap_masked-scaffold4930-abinit-gene-1.11, maker-scaffold6912-snap-gene-0.34, augustus_masked-scaffold14689-abinit-gene-0.3, maker-scaffold9640-augustus-gene-0.31, maker-scaffold8379-snap-gene-0.12, maker-scaffold1756-augustus-gene-0.44, maker-scaffold2360-snap-gene-0.61, maker-scaffold10287-augustus-gene-0.37, maker-scaffold9442-augustus-gene-0.35, snap_masked-scaffold1068-abinit-gene-2.31, maker-scaffold430-snap-gene-0.47, snap_masked-scaffold787-abinit-gene-0.9, maker-scaffold6709-snap-gene-0.18, augustus_masked-scaffold2777-abinit-gene-0.4, maker-scaffold7921-augustus-gene-0.27, snap_masked-scaffold738-abinit-gene-0.24, maker-scaffold3287-augustus-gene-0.33, snap_masked-scaffold2131-abinit-gene-0.13, maker-scaffold2013-augustus-gene-0.16, maker-scaffold1365-augustus-gene-0.30, maker-scaffold5210-snap-gene-1.13, maker-scaffold10347-augustus-gene-0.20,
maker-scaffold6229-snap-gene-0.68, snap_masked-scaffold2140-abinit-gene-0.10, maker-scaffold1490-snap-gene-1.51, augustus_masked-scaffold1322-abinit-gene-0.0, maker-scaffold1909-augustus-gene-0.22, snap_masked-scaffold15924-abinit-gene-0.7, maker-scaffold3803-augustus-gene-0.27, maker-scaffold11778-augustus-gene-0.19, maker-scaffold1621-augustus-gene-2.26, maker-scaffold900-snap-gene-0.29, maker-scaffold4838-augustus-gene-0.26, snap_masked-scaffold1752-abinit-gene-0.19, maker-scaffold321-augustus-gene-1.31, maker-scaffold105-snap-gene-1.56, maker-scaffold3047-augustus-gene-1.12, maker-scaffold519-augustus-gene-0.21, snap_masked-scaffold630-abinit-gene-2.24, maker-scaffold18841-augustus-gene-0.4, maker-scaffold2547-snap-gene-1.4, maker-scaffold3785-augustus-gene-0.40, maker-scaffold5682-snap-gene-0.55, maker-scaffold1658-augustus-gene-0.45, maker-scaffold2066-snap-gene-0.43, maker-scaffold357-augustus-gene-0.43, maker-scaffold2070-augustus-gene-0.40,
augustus_masked-scaffold3229-abinit-gene-0.0, snap_masked-scaffold10630-abinit-gene-0.15, maker-scaffold5281-augustus-gene-0.12, maker-scaffold433-augustus-gene-2.60, snap_masked-scaffold5350-abinit-gene-0.24, maker-scaffold321-snap-gene-1.44, snap_masked-scaffold2163-abinit-gene-0.15, maker-scaffold4578-snap-gene-0.41, maker-scaffold1905-snap-gene-0.51, maker-scaffold902-augustus-gene-1.27, snap_masked-scaffold5256-abinit-gene-0.9, augustus_masked-scaffold5020-abinit-gene-0.3, maker-scaffold4321-augustus-gene-0.24, maker-scaffold7073-snap-gene-0.37, maker-scaffold1728-snap-gene-0.42, maker-scaffold12417-snap-gene-0.14, snap_masked-scaffold5155-abinit-gene-0.18, augustus_masked-scaffold21434-abinit-gene-0.0, maker-scaffold9471-snap-gene-0.35, augustus_masked-scaffold5749-abinit-gene-0.2, maker-scaffold1535-augustus-gene-1.46, augustus_masked-scaffold9869-abinit-gene-0.7, maker-scaffold9036-augustus-gene-0.15, maker-scaffold2857-augustus-gene-0.26, maker-scaffold5426-augustus-gene-0.23,
augustus_masked-scaffold5937-abinit-gene-0.2, maker-scaffold5387-augustus-gene-0.17, maker-scaffold4789-augustus-gene-0.22, maker-scaffold3682-augustus-gene-0.23, maker-scaffold10895-augustus-gene-0.10, maker-scaffold1994-snap-gene-0.44, augustus_masked-scaffold1813-abinit-gene-1.7, maker-scaffold2136-augustus-gene-0.30, snap_masked-scaffold687-abinit-gene-0.4, maker-scaffold7055-snap-gene-0.16, maker-scaffold6884-snap-gene-0.47, snap_masked-scaffold320-abinit-gene-0.6, maker-scaffold1859-augustus-gene-1.39, snap_masked-scaffold2841-abinit-gene-0.20, maker-scaffold5446-augustus-gene-0.35, maker-scaffold6024-augustus-gene-0.22, snap_masked-scaffold23-abinit-gene-0.22, maker-scaffold3807-snap-gene-0.40, maker-scaffold21670-snap-gene-0.4, augustus_masked-scaffold1344-abinit-gene-0.8, maker-scaffold1052-snap-gene-2.34, maker-scaffold3201-augustus-gene-0.28, snap_masked-scaffold263-abinit-gene-0.23, maker-scaffold8352-augustus-gene-0.33, maker-scaffold2717-snap-gene-0.45,
maker-scaffold3159-snap-gene-2.26, maker-scaffold14978-augustus-gene-0.2, augustus_masked-scaffold3120-abinit-gene-0.1, maker-scaffold5164-augustus-gene-0.49, maker-scaffold7963-snap-gene-0.38, maker-scaffold8457-snap-gene-0.28, maker-scaffold2782-snap-gene-1.39, maker-scaffold9444-snap-gene-0.31, maker-scaffold409-snap-gene-2.58, maker-scaffold1057-snap-gene-3.16, maker-scaffold440-augustus-gene-0.22, maker-scaffold907-augustus-gene-1.36, maker-scaffold4725-augustus-gene-1.42, maker-scaffold2906-snap-gene-0.44, augustus_masked-scaffold22024-abinit-gene-0.0, maker-scaffold1104-augustus-gene-1.36, snap_masked-scaffold3571-abinit-gene-0.12, maker-scaffold366-augustus-gene-1.45, maker-scaffold83-augustus-gene-0.29, maker-scaffold5738-snap-gene-0.13, maker-scaffold640-snap-gene-1.25, maker-scaffold4860-augustus-gene-0.24, maker-scaffold610-snap-gene-1.49, maker-scaffold8230-augustus-gene-0.12, maker-scaffold7921-snap-gene-1.58,
snap_masked-scaffold15117-abinit-gene-0.1, snap_masked-scaffold2381-abinit-gene-1.15, maker-scaffold1154-snap-gene-0.31, maker-scaffold462-augustus-gene-1.42, augustus_masked-scaffold5854-abinit-gene-0.13, maker-scaffold4337-augustus-gene-0.36, maker-scaffold3775-snap-gene-0.34, maker-scaffold3459-snap-gene-0.20, snap_masked-scaffold2018-abinit-gene-0.14, maker-scaffold2552-augustus-gene-0.34, maker-scaffold3096-augustus-gene-0.27, maker-scaffold1807-snap-gene-0.8, maker-scaffold4454-augustus-gene-0.14, maker-scaffold814-snap-gene-1.23, maker-scaffold704-augustus-gene-0.31, maker-scaffold9768-augustus-gene-0.33, maker-scaffold21370-snap-gene-0.0, maker-scaffold3102-augustus-gene-0.25, augustus_masked-scaffold2908-abinit-gene-0.0, maker-scaffold3091-snap-gene-2.41, maker-scaffold901-augustus-gene-0.37, maker-scaffold4660-augustus-gene-0.17, augustus_masked-scaffold4628-abinit-gene-0.16, maker-scaffold11768-snap-gene-0.10, maker-scaffold6081-snap-gene-1.32,
maker-scaffold4557-snap-gene-1.34, maker-scaffold1314-augustus-gene-1.35, maker-scaffold4749-augustus-gene-0.33, maker-scaffold4729-snap-gene-1.10, maker-scaffold2112-snap-gene-1.37, maker-scaffold3123-augustus-gene-1.28, maker-scaffold5160-augustus-gene-0.38, maker-scaffold674-snap-gene-0.31, maker-scaffold4546-snap-gene-0.43, maker-scaffold2055-augustus-gene-0.37, snap_masked-scaffold3389-abinit-gene-0.16, maker-scaffold2880-snap-gene-1.33, maker-scaffold5789-augustus-gene-0.28, maker-scaffold6608-augustus-gene-0.14, maker-scaffold2073-augustus-gene-0.34, maker-scaffold405-augustus-gene-0.26, maker-scaffold589-augustus-gene-1.17, maker-scaffold8735-snap-gene-0.9, maker-scaffold1568-snap-gene-1.23, snap_masked-scaffold6654-abinit-gene-0.15, maker-scaffold8457-augustus-gene-0.26, snap_masked-scaffold1316-abinit-gene-0.32, snap_masked-scaffold6245-abinit-gene-1.11, maker-scaffold4009-augustus-gene-0.37, augustus_masked-scaffold5830-abinit-gene-1.4,
maker-scaffold3004-augustus-gene-1.23, snap_masked-scaffold4208-abinit-gene-0.30, maker-scaffold5059-augustus-gene-0.11, maker-scaffold5369-snap-gene-1.33, maker-scaffold738-snap-gene-0.36, maker-scaffold4270-augustus-gene-1.17, maker-scaffold4497-augustus-gene-0.10, maker-scaffold11828-augustus-gene-0.27, maker-scaffold4273-snap-gene-0.24, maker-scaffold586-snap-gene-0.41, maker-scaffold10934-augustus-gene-0.6, maker-scaffold19368-augustus-gene-0.5, snap_masked-scaffold11369-abinit-gene-0.2, augustus_masked-scaffold2312-abinit-gene-1.14, maker-scaffold4661-augustus-gene-1.14, maker-scaffold5832-snap-gene-0.25, augustus_masked-scaffold2950-abinit-gene-0.3, maker-scaffold2578-snap-gene-1.37, augustus_masked-scaffold77-abinit-gene-0.1, maker-scaffold1750-snap-gene-0.44, maker-scaffold643-snap-gene-1.54, snap_masked-scaffold7631-abinit-gene-1.20, maker-scaffold7388-snap-gene-0.62, maker-scaffold719-augustus-gene-0.33, maker-scaffold6953-snap-gene-0.44,
maker-scaffold4508-augustus-gene-0.41, maker-scaffold9647-augustus-gene-0.23, maker-scaffold38-augustus-gene-0.27, maker-scaffold3710-snap-gene-0.31, snap_masked-scaffold2438-abinit-gene-2.13, maker-scaffold7892-snap-gene-0.45, maker-scaffold633-augustus-gene-2.21, maker-scaffold2871-snap-gene-1.52, maker-scaffold75-snap-gene-0.31, maker-scaffold763-snap-gene-1.27, maker-scaffold4120-snap-gene-0.5, augustus_masked-scaffold5792-abinit-gene-0.0, maker-scaffold7082-snap-gene-0.21, maker-scaffold23-augustus-gene-0.33, snap_masked-scaffold825-abinit-gene-0.6, maker-scaffold6422-snap-gene-0.16, maker-scaffold974-snap-gene-0.49, maker-scaffold1225-snap-gene-0.32, maker-scaffold5792-augustus-gene-0.33, maker-scaffold2267-augustus-gene-1.22, snap_masked-scaffold2778-abinit-gene-0.16, maker-scaffold8969-augustus-gene-0.6, maker-scaffold6231-snap-gene-0.35, maker-scaffold585-augustus-gene-2.26, maker-scaffold4637-snap-gene-0.45,
maker-scaffold6628-snap-gene-0.16, snap_masked-scaffold10960-abinit-gene-0.33, maker-scaffold315-augustus-gene-2.15, maker-scaffold105-snap-gene-0.36, maker-scaffold629-augustus-gene-2.30, maker-scaffold2755-augustus-gene-0.20, maker-scaffold5473-snap-gene-1.15, maker-scaffold610-snap-gene-3.49, maker-scaffold973-snap-gene-2.25, maker-scaffold7856-snap-gene-0.36, maker-scaffold976-snap-gene-0.7, maker-scaffold1152-snap-gene-0.36, maker-scaffold3280-snap-gene-0.42, augustus_masked-scaffold9647-abinit-gene-0.3, snap_masked-scaffold11867-abinit-gene-0.7, maker-scaffold442-snap-gene-3.22, maker-scaffold1794-augustus-gene-0.31, augustus_masked-scaffold3074-abinit-gene-0.7, snap_masked-scaffold256-abinit-gene-1.22, maker-scaffold1728-augustus-gene-0.39, maker-scaffold3739-snap-gene-0.35, maker-scaffold319-augustus-gene-1.22, maker-scaffold5028-snap-gene-0.20, maker-scaffold6201-augustus-gene-1.16, augustus_masked-scaffold8973-abinit-gene-0.0,
augustus_masked-scaffold7258-abinit-gene-0.9, maker-scaffold8793-snap-gene-0.32, maker-scaffold2167-snap-gene-0.30, maker-scaffold2025-snap-gene-1.58, maker-scaffold5601-augustus-gene-2.36, maker-scaffold94-augustus-gene-0.41, maker-scaffold11728-augustus-gene-0.4, augustus_masked-scaffold3467-abinit-gene-0.1, maker-scaffold10397-augustus-gene-0.5, maker-scaffold916-snap-gene-0.12, maker-scaffold183-snap-gene-0.44, maker-scaffold4589-augustus-gene-2.19, maker-scaffold5567-augustus-gene-0.33, maker-scaffold4332-augustus-gene-0.41, maker-scaffold7833-snap-gene-0.29, maker-scaffold456-augustus-gene-1.39, maker-scaffold7819-augustus-gene-0.36, maker-scaffold2600-augustus-gene-2.33, snap_masked-scaffold3095-abinit-gene-1.10, maker-scaffold4902-snap-gene-0.9, maker-scaffold529-augustus-gene-0.30, maker-scaffold2928-snap-gene-0.29, maker-scaffold1327-augustus-gene-2.21, maker-scaffold7292-snap-gene-0.38, maker-scaffold371-snap-gene-2.41,
maker-scaffold2598-augustus-gene-0.26, maker-scaffold4605-augustus-gene-0.31, maker-scaffold647-snap-gene-2.49, maker-scaffold8077-snap-gene-0.38, augustus_masked-scaffold4836-abinit-gene-0.8, snap_masked-C8453585-abinit-gene-0.0, maker-scaffold5348-augustus-gene-0.26, maker-scaffold2557-snap-gene-0.33, snap_masked-scaffold4891-abinit-gene-0.7, maker-scaffold3597-snap-gene-0.37, maker-scaffold2409-snap-gene-1.19, maker-scaffold500-augustus-gene-0.36, maker-scaffold746-snap-gene-0.51, maker-scaffold7842-snap-gene-0.29, maker-scaffold974-augustus-gene-2.15, maker-scaffold629-snap-gene-0.35, augustus_masked-scaffold1823-abinit-gene-0.1, maker-scaffold13848-augustus-gene-0.9, augustus_masked-scaffold446-abinit-gene-0.9, maker-scaffold2397-augustus-gene-0.30, augustus_masked-scaffold696-abinit-gene-0.7, maker-scaffold8242-snap-gene-0.9, maker-scaffold1298-snap-gene-0.24, maker-scaffold9471-snap-gene-0.36, maker-scaffold634-snap-gene-0.44,
maker-scaffold2360-augustus-gene-1.48, maker-scaffold2436-snap-gene-0.26, maker-scaffold2460-augustus-gene-1.9, maker-scaffold9442-snap-gene-0.43, maker-scaffold4321-augustus-gene-0.22, maker-scaffold1455-augustus-gene-1.25, maker-scaffold3228-augustus-gene-0.16, maker-scaffold17332-snap-gene-0.5, maker-scaffold1935-augustus-gene-0.41, maker-scaffold3716-augustus-gene-2.22, maker-scaffold4447-augustus-gene-0.18, maker-scaffold4546-snap-gene-0.53, maker-scaffold8372-augustus-gene-0.41, maker-scaffold4766-snap-gene-0.43, augustus_masked-scaffold7838-abinit-gene-0.4, snap_masked-scaffold2383-abinit-gene-1.10, maker-scaffold314-augustus-gene-0.24, maker-scaffold1064-augustus-gene-1.33, maker-scaffold282-snap-gene-0.31, augustus_masked-scaffold2025-abinit-gene-1.9, maker-scaffold1595-augustus-gene-2.22, maker-scaffold20381-augustus-gene-0.3, maker-scaffold380-snap-gene-0.37, maker-scaffold11989-augustus-gene-0.29, maker-scaffold8193-augustus-gene-0.19,
maker-scaffold4404-augustus-gene-0.24, maker-scaffold3077-snap-gene-0.10, maker-scaffold2026-augustus-gene-1.26, maker-scaffold6771-augustus-gene-0.40, maker-scaffold2735-augustus-gene-0.25, maker-scaffold6042-augustus-gene-1.47, augustus_masked-scaffold225-abinit-gene-0.0, maker-scaffold5643-augustus-gene-1.27, snap_masked-scaffold1595-abinit-gene-1.11, maker-scaffold2612-augustus-gene-0.27, maker-scaffold1186-augustus-gene-1.27, maker-scaffold2469-snap-gene-1.14, maker-scaffold3123-augustus-gene-1.29, maker-scaffold1824-snap-gene-0.51, maker-scaffold2456-augustus-gene-0.29, snap_masked-scaffold5062-abinit-gene-2.37, maker-scaffold3990-snap-gene-0.33, maker-scaffold1946-snap-gene-1.70, maker-scaffold1363-snap-gene-0.48, maker-scaffold692-augustus-gene-0.32, augustus_masked-scaffold1079-abinit-gene-1.6, maker-scaffold3058-augustus-gene-0.20, maker-scaffold2876-snap-gene-1.32, maker-scaffold6642-augustus-gene-0.33, maker-scaffold146-snap-gene-0.38,
maker-scaffold1067-snap-gene-0.28, maker-scaffold6035-snap-gene-0.9, snap_masked-scaffold4531-abinit-gene-0.18, augustus_masked-scaffold3846-abinit-gene-0.3, maker-scaffold27-snap-gene-0.32, maker-scaffold20447-snap-gene-0.0, maker-scaffold4892-snap-gene-1.34, maker-scaffold5383-augustus-gene-0.37, maker-scaffold254-augustus-gene-2.25, augustus_masked-scaffold4557-abinit-gene-1.5, maker-scaffold10453-augustus-gene-0.46, maker-scaffold11565-snap-gene-0.20, maker-scaffold6084-snap-gene-0.32, maker-scaffold10020-augustus-gene-0.19, maker-scaffold1949-augustus-gene-0.21, snap_masked-scaffold3153-abinit-gene-1.30, maker-scaffold346-augustus-gene-0.20, maker-scaffold3730-augustus-gene-0.43, maker-scaffold2031-snap-gene-0.41, maker-scaffold556-snap-gene-0.44, augustus_masked-scaffold15072-abinit-gene-0.3, maker-scaffold8782-augustus-gene-0.4, maker-scaffold5349-snap-gene-0.20, maker-scaffold1068-snap-gene-0.35, maker-scaffold1590-augustus-gene-1.15,
maker-scaffold10871-snap-gene-0.4, maker-scaffold13425-snap-gene-0.15, maker-scaffold6884-augustus-gene-0.38, maker-C8409059-snap-gene-0.1, maker-scaffold826-snap-gene-1.17, maker-scaffold8859-snap-gene-0.31, snap_masked-scaffold1913-abinit-gene-0.12, snap_masked-scaffold5675-abinit-gene-0.11, maker-scaffold507-snap-gene-0.33, maker-scaffold7768-snap-gene-0.11, snap_masked-scaffold458-abinit-gene-2.17, maker-scaffold5973-snap-gene-0.39, augustus_masked-scaffold5675-abinit-gene-1.3, maker-scaffold5369-augustus-gene-1.25, maker-scaffold5695-augustus-gene-0.34, maker-scaffold7842-snap-gene-1.44, maker-scaffold14863-snap-gene-0.31, maker-scaffold711-augustus-gene-0.34, maker-scaffold3648-snap-gene-2.22, maker-scaffold3908-augustus-gene-1.34, maker-scaffold6883-augustus-gene-0.5, augustus_masked-scaffold481-abinit-gene-0.11, snap_masked-scaffold6473-abinit-gene-0.7, snap_masked-scaffold7837-abinit-gene-0.14, maker-scaffold1419-snap-gene-0.37,
augustus_masked-scaffold3062-abinit-gene-0.0, augustus_masked-scaffold5777-abinit-gene-0.2, maker-scaffold8077-augustus-gene-0.34, maker-scaffold4403-snap-gene-0.24, maker-scaffold1757-augustus-gene-2.55, augustus_masked-scaffold7114-abinit-gene-0.6, augustus_masked-scaffold2400-abinit-gene-1.1, maker-scaffold3641-snap-gene-0.25, maker-scaffold1042-snap-gene-0.34, maker-scaffold5804-snap-gene-0.58, maker-scaffold269-snap-gene-0.48, maker-scaffold591-snap-gene-1.43, maker-scaffold2986-snap-gene-2.36, augustus_masked-scaffold3400-abinit-gene-0.0, maker-scaffold8-augustus-gene-0.52, snap_masked-scaffold3368-abinit-gene-1.18, maker-scaffold84-snap-gene-0.51, maker-scaffold1029-snap-gene-1.32, maker-scaffold830-augustus-gene-0.30, maker-scaffold16352-snap-gene-0.0, maker-scaffold4490-augustus-gene-0.44, snap_masked-scaffold1568-abinit-gene-1.14, maker-scaffold1118-snap-gene-1.37, maker-scaffold2386-snap-gene-1.37, maker-scaffold2364-augustus-gene-0.18,
maker-scaffold10791-augustus-gene-0.30, maker-scaffold2071-augustus-gene-1.34, maker-scaffold8920-snap-gene-0.9, maker-scaffold3949-snap-gene-0.28, maker-scaffold24-snap-gene-0.35, maker-scaffold1104-snap-gene-0.53, maker-scaffold2713-snap-gene-0.27, maker-scaffold10960-snap-gene-0.47, maker-scaffold6037-augustus-gene-0.3, maker-scaffold1433-augustus-gene-1.44, maker-scaffold722-snap-gene-4.50, augustus_masked-scaffold3308-abinit-gene-0.11, maker-scaffold8372-snap-gene-1.19, maker-scaffold2132-augustus-gene-0.31, maker-scaffold1575-snap-gene-0.27, maker-scaffold109-snap-gene-0.34, maker-scaffold3062-snap-gene-0.30, maker-scaffold4998-snap-gene-0.26, maker-scaffold446-augustus-gene-0.32, maker-scaffold8320-augustus-gene-0.5, maker-scaffold9471-snap-gene-0.29, maker-scaffold13666-augustus-gene-0.39, maker-scaffold5730-augustus-gene-0.34, maker-scaffold4696-snap-gene-0.33, augustus_masked-scaffold53-abinit-gene-1.3,
augustus_masked-scaffold10511-abinit-gene-0.2, maker-scaffold2559-augustus-gene-1.37, maker-scaffold8816-augustus-gene-0.34, maker-scaffold1890-snap-gene-0.14, maker-scaffold1662-augustus-gene-0.29, maker-scaffold5731-augustus-gene-0.42, maker-scaffold3455-augustus-gene-0.33, snap_masked-scaffold169-abinit-gene-0.15, maker-scaffold10948-augustus-gene-0.26, augustus_masked-scaffold13134-abinit-gene-0.0, maker-scaffold3365-augustus-gene-0.32, maker-scaffold7773-snap-gene-0.34, maker-scaffold5615-snap-gene-0.4, maker-scaffold5876-augustus-gene-0.33, maker-scaffold4555-snap-gene-0.37, snap_masked-scaffold787-abinit-gene-0.27, maker-scaffold3648-snap-gene-0.26, augustus_masked-scaffold8588-abinit-gene-0.2, maker-scaffold553-augustus-gene-2.38, maker-scaffold895-augustus-gene-1.57, maker-scaffold1942-snap-gene-1.37, maker-scaffold4557-augustus-gene-0.23, maker-scaffold3108-snap-gene-0.40, maker-scaffold781-snap-gene-3.43, augustus_masked-scaffold4156-abinit-gene-0.2,
maker-scaffold5662-snap-gene-0.38, maker-scaffold3965-augustus-gene-1.29, maker-scaffold3605-augustus-gene-0.22, maker-scaffold1834-snap-gene-0.53, maker-scaffold5878-augustus-gene-0.25, maker-scaffold3230-snap-gene-1.13, maker-scaffold4129-snap-gene-0.38, maker-scaffold3729-augustus-gene-0.28, snap_masked-scaffold2133-abinit-gene-0.13, maker-scaffold867-augustus-gene-1.29, maker-scaffold592-snap-gene-1.49, maker-scaffold5913-snap-gene-0.38, snap_masked-scaffold11922-abinit-gene-0.17, maker-scaffold2662-augustus-gene-1.34, maker-scaffold6941-augustus-gene-0.5, maker-scaffold8094-augustus-gene-0.15, maker-scaffold5240-augustus-gene-1.34, maker-scaffold7875-augustus-gene-0.28, maker-scaffold2212-augustus-gene-0.36, maker-scaffold8886-snap-gene-0.25, maker-scaffold2092-augustus-gene-1.20, maker-scaffold2923-snap-gene-1.47, maker-scaffold1028-augustus-gene-0.32, maker-scaffold816-augustus-gene-2.16, maker-scaffold8652-augustus-gene-0.22,
maker-scaffold629-snap-gene-4.19, maker-scaffold16909-snap-gene-0.5, maker-scaffold4003-snap-gene-0.28, snap_masked-scaffold3907-abinit-gene-1.31, maker-scaffold4241-augustus-gene-0.25, maker-scaffold5514-snap-gene-0.17, maker-scaffold647-augustus-gene-2.37, maker-scaffold2217-augustus-gene-0.31, maker-scaffold105-augustus-gene-3.38, maker-scaffold5524-snap-gene-0.31, maker-scaffold1328-augustus-gene-0.25, maker-scaffold1098-augustus-gene-0.23, maker-scaffold7669-augustus-gene-0.16, augustus_masked-scaffold3091-abinit-gene-3.4, maker-scaffold100-snap-gene-0.47, maker-scaffold1474-augustus-gene-0.18, snap_masked-scaffold4940-abinit-gene-0.17, maker-scaffold12936-augustus-gene-0.8, augustus_masked-scaffold14408-abinit-gene-0.1, snap_masked-scaffold458-abinit-gene-0.26, maker-scaffold324-augustus-gene-2.27, maker-scaffold548-snap-gene-0.37, augustus_masked-scaffold3569-abinit-gene-0.12, maker-scaffold2244-augustus-gene-1.51, maker-scaffold1285-snap-gene-0.33,
maker-scaffold5347-snap-gene-1.22, maker-scaffold7128-augustus-gene-0.33, maker-scaffold5176-snap-gene-0.18, maker-scaffold12356-snap-gene-0.14, maker-scaffold2938-snap-gene-0.45, maker-scaffold7685-snap-gene-0.19, snap_masked-scaffold610-abinit-gene-2.38, maker-scaffold4918-snap-gene-0.34, maker-scaffold746-augustus-gene-0.48, maker-scaffold10575-augustus-gene-0.6, maker-scaffold5712-snap-gene-1.37, maker-scaffold3293-snap-gene-0.55, maker-scaffold1345-augustus-gene-0.47
